Organism: Halopseudomonas phragmitis. Proteins placed by automatic annotation (unreviewed entries).

Sub-pathway: (R)-pantoate from 3-methyl-2-oxobutanoate
Step 1 of 2: 3-methyl-2-oxobutanoate hydroxymethyltransferase (EC 2.1.2.11). Genes: panB (BVH74_01980, A0A1V0B0Z2)
  (6R)-5,10-methylene-5,6,7,8-tetrahydrofolate + 3-methyl-2-oxobutanoate + H2O = 2-dehydropantoate + (6S)-5,6,7,8-tetrahydrofolate [RHEA:11824]
Step 2 of 2: 2-dehydropantoate 2-reductase (EC 1.1.1.169). Genes: BVH74_11945 (A0A1V0B660), BVH74_18375 (A0A1V0B9H6)
  (R)-pantoate + NADP(+) = 2-dehydropantoate + NADPH + H(+) [RHEA:16233]

Sub-pathway: (R)-pantothenate from (R)-pantoate and beta-alanine
Step 1 of 1: pantoate--beta-alanine ligase (AMP-forming) (EC 6.3.2.1). Genes: panC (BVH74_01985, A0A1V0B0Y6)
  (R)-pantoate + beta-alanine + ATP = (R)-pantothenate + AMP + diphosphate + H(+) [RHEA:10912]

Pathway: (R)-pantothenate biosynthesis (cofactor biosynthesis) in Halopseudomonas phragmitis.
